EMBL GEMs Moritella viscosa: genome-scale metabolic model of Moritella viscosa
Built automatically with CarveMe from the RefSeq genome (Machado et al. 2018, PMID 30192979).

The model has 2106 reactions, 1434 metabolites and 964 genes. Metabolites by compartment: cytosol 866, periplasm 326, extracellular space 242.
The model file names no subsystems; reactions are grouped by the subsystem or pathway that their identifiers have in BiGG, VMH, KEGG or MetaCyc, so a group may be only a fragment of its pathway.

Subsystems (reactions, genes):
- Exchange and demand reactions: 240, 0
- Glycerophospholipid metabolism: 196, 24
- Transport, Inner Membrane: 194, 105
- Transport, Outer Membrane Porin: 192, 7
- Cofactor and Prosthetic Group Biosynthesis: 164, 156
- Nucleotide Salvage Pathway: 124, 74
- Cell Envelope Biosynthesis: 104, 43
- Alternate Carbon Metabolism: 88, 72
- Transport: 66, 80
- Membrane Lipid Metabolism: 58, 33
- Transport, extracellular: 48, 35
- Inorganic Ion Transport and Metabolism: 46, 42
- Lipopolysaccharide Biosynthesis / Recycling: 41, 29
- Transport, Outer Membrane: 39, 22
- Murein Recycling: 31, 24
- Oxidative Phosphorylation: 31, 45
- Arginine and proline metabolism: 29, 26
- Purine and Pyrimidine Biosynthesis: 24, 25
- Tyrosine, Tryptophan, and Phenylalanine Metabolism: 21, 23
- Glycolysis / Gluconeogenesis: 21, 32
- Valine, leucine, and isoleucine metabolism: 18, 17
- Reactions with no subsystem: 18, 16
- Methionine Metabolism: 16, 14
- Histidine metabolism: 15, 15
- Folate Metabolism: 14, 14
- Threonine and Lysine Metabolism: 14, 15
- Citric Acid Cycle: 13, 18
- Cysteine Metabolism: 13, 28
- Pentose phosphate pathway: 13, 10
- Murein Biosynthesis: 12, 7
- Pyruvate metabolism: 11, 18
- Nitrogen metabolism: 11, 11
- PHAs Metabolism: 10, 1
- Membrane Metabolism: 9, 2
- Alanine and Aspartate Metabolism: 8, 9
- Glycine and Serine Metabolism: 8, 12
- Tyrosine metabolism: 7, 4
- Anaplerotic Reactions: 7, 9
- Aromatic Compounds Degradation, B Ketoadipate pathway: 6, 1
- Lysine metabolism: 6, 3
- Fatty Acid Metabolism: 6, 6
- Valine, leucine and isoleucine degradation: 6, 6
- Vitamins and Cofactor Biosynthesis: 5, 3
- Glutamate metabolism: 5, 7
- 4 hydroxyphenylacetate catabolism: 4, 2
- Methylglyoxal Metabolism: 4, 5
- Amino acids and related molecules: 4, 3
- NAD Metabolism: 4, 2
- Riboflavin metabolism: 3, 4
- Amino Acid Metabolism: 3, 4
- Nucleotides: 3, 3
- Fatty acid activation: 3, 3
- Glycine, serine, alanine, and threonine metabolism: 3, 3
- Fatty Acid Degradation: 2, 2
- Nucleotide Metabolism: 2, 1
- TCA cycle: 2, 2
- Sulfur metabolism: 2, 4
- Glycine, serine and threonine metabolism: 2, 5
- Putative Transporters: 2, 2
- Folate biosynthesis: 2, 2
- Fatty acid synthesis: 2, 0
- Central Metabolism: 2, 1
- Galactose metabolism: 2, 0
- Carbohydrates and related molecules: 2, 1
- Biomass and maintenance functions: 2, 3
- Benzoate degradation: 1, 1
- Urea cycle and metabolism of amino groups: 1, 2
- Lipids: 1, 0
- Propanoate metabolism: 1, 1
- IMP Biosynthesis: 1, 1
- ATP-driven transport: 1, 4
- ARG transport: 1, 1
- Alternate Carbon and Nitrogen source, Amines and Polyamines Metabolism: 1, 1
- Other Amino Acid Metabolism: 1, 3
- Membrane bioenergetics: 1, 0
- Pyrimidine metabolism: 1, 0
- UTP/CTP de novo Synthesis: 1, 1
- Tetrahydrobiopterin: 1, 1
- Methane metabolism: 1, 2
- Energy Metabolism: 1, 0
- Iron uptake and metabolism: 1, 3
- Photosynthesis: 1, 0
- Glyoxylate and dicarboxylate metabolism: 1, 2
- Glycerolipid metabolism: 1, 2
- Glyoxylate Metabolism: 1, 1
- Calvin cycle/Pentose phosphate pathway: 1, 1
- Glutathione metabolism: 1, 1
- Butanoate metabolism: 1, 1
- Terpenoid backbone biosynthesis: 1, 1
- Citrate cycle (TCA cycle): 1, 1
- Respiratory chain: 1, 1
- Polyprenyl Metabolism: 1, 1
- Inositol phosphate metabolism: 1, 1
- Other: 1, 0
- Nitrite metabolism: 1, 1
- Homogentisate Pathway: 1, 1
- Vitamin B6 metabolism: 1, 2
- Pyridoxine Metabolism: 1, 1
- Oxidoreduction of electron transfer metabolites: 1, 0
- SUCC transport: 1, 1
- FUM transport: 1, 2
- Phosphate and sulfur: 1, 1
- Cofactor and Prosthetic Group Metabolism: 1, 5
- Thiamine metabolism: 1, 1
- Tryptophan metabolism: 1, 4
- Aminosugar metabolism: 1, 1
- UREA CYCLE: 1, 3
- Nucleotides and nucleic acids: 1, 2

Biomass reaction Biomass reaction: 0.000215957 10-Formyltetrahydrofolate + 0.497466 L-Alanine + 0.000215957 S-Adenosyl-L-methionine + 0.286451 L-Arginine + 0.233442 L-Asparagine + 0.233442 L-Aspartate + 52.4155 ATP + 0.00504062 Calcium + 0.00504062 Chloride + 0.000557809 Coenzyme A + 9.68419e-05 Co2+ + 0.129292 CTP + 0.000686609 Cu2+ + 0.0886878 L-Cysteine + 0.0253397 DATP + 0.0261638 DCTP + 0.0261638 DGTP + 0.0253397 DTTP + 0.000215957 Flavin adenine dinucleotide oxidized + 0.00650293 Fe2+ + 0.00756142 Fe3+ + 0.254849 L-Glutamine + 0.254849 L-Glutamate + 0.59329 Glycine + 0.208303 GTP + 47.0666 H2O + 0.0917461 L-Histidine + 0.281354 L-Isoleucine + 0.189029 Potassium + 0.436303 L-Leucine + 0.332324 L-Lysine + 0.148832 L-Methionine + 0.00840103 Magnesium + 0.000215957 5,10-Methylenetetrahydrofolate + 0.000669178 Mn2+ + 9.68419e-05 Menaquinol 8 + 0.00177318 Nicotinamide adenine dinucleotide + 0.000432883 Nicotinamide adenine dinucleotide phosphate + 0.179414 L-Phenylalanine + 0.214074 L-Proline + 0.000215957 Pyridoxal 5'-phosphate + 0.000215957 Riboflavin + 0.208977 L-Serine + 0.004201 Sulfate + 0.000215957 5,6,7,8-Tetrahydrofolate + 0.000215957 Thiamine diphosphate + 0.245675 L-Threonine + 0.0550478 L-Tryptophan + 0.133541 L-Tyrosine + 0.0968419 Undecaprenyl-diphospho-N-acetylmuramoyl-(N-acetylglucosamine)-L-ala-D-glu-meso-2,6-diaminopimeloyl-D-ala-D-ala + 0.139553 UTP + 0.409798 L-Valine + 0.000330231 Zinc => 52.2462 ADP + 52.2462 H+ + 52.242 Phosphate + 0.749462 Diphosphate